L-phenylalanine biosynthesis in Apophysomyces ossiformis

Class: Amino-acid biosynthesis. Proteins placed by automatic annotation (unreviewed entries).

Sub-pathway: phenylpyruvate from prephenate
Step 1 of 1: prephenate dehydratase (EC 4.2.1.51); chorismate mutase (EC 5.4.99.5). Genes: EC973_003074 (A0A8H7BM51)
  prephenate + H(+) = 3-phenylpyruvate + CO2 + H2O [RHEA:21648]
  chorismate = prephenate [RHEA:13897]
